Organism: Faecalibaculum rodentium. Proteins placed by automatic annotation (unreviewed entries).

Member: tRNA (guanine(46)-N(7))-methyltransferase (EC 2.1.1.33). Genes: trmB (AALO17_10810, A0A140DU88)
  guanosine(46) in tRNA + S-adenosyl-L-methionine = N(7)-methylguanosine(46) in tRNA + S-adenosyl-L-homocysteine [RHEA:42708]

Pathway: N(7)-methylguanine-tRNA biosynthesis (trna modification) in Faecalibaculum rodentium.
